# Tyrosine metabolism - Bartonella alsatica
KEGG pathway bals00350
Organism: Bartonella alsatica (Prokaryotes > Bacteria > Alphaproteobacteria > Bartonella)
The steps and any description are KEGG's general ones. This genome's genes are matched to them by orthology.
Class: Metabolism > Amino acid metabolism

[Reactions]
- L-Tyrosine <=> 3-(4-Hydroxyphenyl)pyruvate. L-Tyrosine + 2-Oxoglutarate <=> 3-(4-Hydroxyphenyl)pyruvate + L-Glutamate (R00734, EC 2.6.1.1). Catalysed by aspartate aminotransferase: HWV54_01585.
- 3,4-Dihydroxyphenylethyleneglycol <=> 3,4-Dihydroxymandelaldehyde. 3,4-Dihydroxyphenylethyleneglycol + NAD+ <=> 3,4-Dihydroxymandelaldehyde + NADH + H+ (R04880, EC 1.1.1.1). Catalysed by alcohol dehydrogenase: HWV54_06770.
